EMBL GEMs Corynebacterium lubricantis DSM 45231: Valine, leucine and isoleucine degradation
Organism: Corynebacterium lubricantis DSM 45231
5 reactions and 4 genes.
The model file names no subsystems; reactions are grouped by the subsystem or pathway that their identifiers have in BiGG, VMH, KEGG or MetaCyc, so a group may be only a fragment of its pathway.

reaction | equation | compartment | EC | gene rule | PMID
ECOAH12: 3-hydroxyacyl-CoA dehydratase (3-hydroxyisobutyryl-CoA) (mitochondria) | H2O + 2-Methylprop-2-enoyl-CoA => (S)-3-Hydroxyisobutyryl-CoA | cytosol | 4.2.1.17 | - | -
ECOAH9ir: 2 Methylprop 2 enoyl CoA  2 Methylbut 2 enoyl CoA | H2O + Trans-2-Methylbut-2-enoyl-CoA <=> (S)-3-Hydroxy-2-methylbutyryl-CoA | cytosol | 4.2.1.17 | WP_018296231.1 or WP_083912637.1 | -
HACD9: 3 hydroxyacyl CoA dehydrogenase  2 Methylacetoacetyl CoA | NAD+ + (S)-3-Hydroxy-2-methylbutyryl-CoA <=> H+ + NADH + 2-Methyl-3-acetoacetyl-CoA | cytosol | 1.1.1.35 | WP_018296278.1 | -
MACCOAT: 2-Methylacetyl-CoA thiolase | CoA + 2-Methyl-3-acetoacetyl-CoA => Acetyl-CoA + Propanoyl-CoA | cytosol | 2.3.1.9 | WP_018296279.1 | -
OIVD3: 2-oxoisovalerate dehydrogenase (acylating; 3-methyl-2-oxopentanoate) | (S)-3-Methyl-2-oxopentanoate + CoA + NAD+ => CO2 + NADH + 2-Methylbutanoyl-CoA | cytosol | 1.2.1.25 | - | -